FAD biosynthesis in Phocaeicola salanitronis DSM 18170

Class: Cofactor biosynthesis. Proteins placed by automatic annotation (unreviewed entries).

Sub-pathway: FAD from FMN
Step 1 of 1: FAD synthase (EC 2.7.7.2); riboflavin kinase (EC 2.7.1.26). Genes: Bacsa_2128 (F0R467)
  FMN + ATP + H(+) = FAD + diphosphate [RHEA:17237]
  riboflavin + ATP = FMN + ADP + H(+) [RHEA:14357]
